Organism: Populus trichocarpa
Source: MapMan bin assignment (PLAZA 5.0)

Genes assigned to this bin (3):
- LOC7454330 (40S ribosomal protein S15-4)
- LOC7471994 (40S ribosomal protein S15)
- LOC7498033 (40S ribosomal protein S15-4)

MapMan bin: Protein biosynthesis > ribosome biogenesis > small ribosomal subunit (SSU) > SSU proteome > component RPS15
Identifier: 17.1.3.1.16
Parent bin: Protein biosynthesis > ribosome biogenesis > small ribosomal subunit (SSU) > SSU proteome
